Organism: Sphingosinicella microcystinivorans B-9, genome GCF_003967095.1 (Alphaproteobacteria); 10 of 21 orthologous groups of one pathway present.

- TufA, Translation elongation factor EF-Tu, a GTPase (COG0050): SmB9_RS06480 (WP_121047243.1, 396 aa)
- Pth, Peptidyl-tRNA hydrolase (COG0193; EC 3.1.1.29): SmB9_RS02245 (WP_121051082.1, 193 aa)
  an N-acyl-L-alpha-aminoacyl-tRNA + H2O = an N-acyl-L-amino acid + a tRNA + H(+)
- PrfA, Protein chain release factor RF1 (COG0216): SmB9_RS05620 (WP_121047095.1, 362 aa)
- Efp, Translation elongation factor P (EF-P)/translation initiation factor 5A (eIF-5A) (COG0231): SmB9_RS12650 (WP_121048563.1, 187 aa)
- Tsf, Translation elongation factor EF-Ts (COG0264): SmB9_RS13555 (WP_121048963.1, 308 aa)
- InfC, Translation initiation factor IF-3 (COG0290): SmB9_RS07225 (WP_197723697.1, 172 aa)
- InfA, Translation initiation factor IF-1 (COG0361): SmB9_RS04555 (WP_121053282.1, 72 aa)
- FusA, Translation elongation factor EF-G, a GTPase (COG0480): SmB9_RS06475 (WP_121047242.1, 691 aa), SmB9_RS13645 (WP_121049012.1, 675 aa)
- InfB, Translation initiation factor IF-2, a GTPase (COG0532): SmB9_RS07055 (WP_121047348.1, 841 aa)
- PrfB, Protein chain release factor PrfB (COG1186): SmB9_RS11845 (WP_121048153.1, 375 aa), SmB9_RS18235 (WP_121052202.1, 139 aa)
Not found in this genome: SUI1 (COG0023), SUI2 (COG1093), GCD2 (COG1184), eRF1 (COG1503), GCD7 (COG1601), TIF6 (COG1976), EFB1 (COG2092), SelB (COG3276), PrfC (COG4108), TEF1 (COG5256), GCD11 (COG5257)

Pathway or system: Translation factors.
